FMN biosynthesis in Duganella callida

Class: Cofactor biosynthesis. Proteins placed by automatic annotation (unreviewed entries).

Sub-pathway: FMN from riboflavin (ATP route)
Step 1 of 1: riboflavin kinase (EC 2.7.1.26); FAD synthase (EC 2.7.7.2). Genes: E4L98_27195 (A0A4Y9S0W1)
  riboflavin + ATP = FMN + ADP + H(+) [RHEA:14357]
  FMN + ATP + H(+) = FAD + diphosphate [RHEA:17237]
